A KEGG organism pathway
Organism: Acropora millepora (Eukaryotes > Animals > other Eumetazoa > Cnidarians)
Genes are placed on KEGG's reference pathway by orthology. The organism may not use every step.

Interactions and regulation (reference wiring, genes placed by orthology):
114966404 [TGFBR1] phosphorylates 114955849 [SMAD3].
The complex of 114956130 [SH3GL]/114947145 [SH3GLB2] + 114953880 [CBL] binds 114956285 [FGFR2] group (114956285 [FGFR2], 114969228 [FGFR2], 114966219 [FGFR2], 114966221 [FGFR2], 114956279 [FGFR2], 114956284 [FGFR2], 114962175 [FGFR4]).
The complex of 114973511 [EPN] + 114971681 [EPS15] binds 114956285 [FGFR2] group.
114953880 [CBL] group (114953880 [CBL], 114954951 [NEDD4], 114950841 [MDM2], 114953101 [TRAF6], 114953110 [TRAF6], 114953111 [TRAF6], 114953112 [TRAF6], 114953114 [TRAF6], 114953204 [TRAF6], 114953216 [TRAF6], 114957717 [TRAF6], 114973365 [RNF41], 114966510 [WWP1]) ubiquitinates 114956285 [FGFR2] group.
114950709 [EHD3] binds 114953445 [RBSN]/114952757 [RBSN].
114959543 [VPS45] binds 114953445 [RBSN]/114952757 [RBSN].
114964131 [CHMP5] binds 114973513 [VPS4]/114968901 [VPS4].
114973513 [VPS4]/114968901 [VPS4] binds 114954633 [VTA1].
114967865 [CHMP7] binds 114957772 [CHMP4A_B].
114957772 [CHMP4A_B] binds 114951461 [PDCD6IP].
114960410 [CHMP1]/114952573 [CHMP1] binds the complex of 114973513 [VPS4]/114968901 [VPS4] + 114954633 [VTA1] and 114977138 [CHMP2A]/114961977 [CHMP2B].
114966964 [HGS] binds 114970577 [STAM].
114954023 [FAM125] binds 114951461 [PDCD6IP].

Genes:
114975812: ADP-ribosylation factor 6-like [K07941]
114975815: ADP-ribosylation factor 6 [K07941]
114975935: phosphatidylinositol 4-phosphate 5-kinase type-1 alpha-like [K00889; EC 2.7.1.68]
114967584: phospholipase D zeta 1-like [K01115; EC 3.1.4.4]
114962982: phospholipase D1-like [K01115; EC 3.1.4.4]
114954062: dynamin-1-like isoform X1 [K01528; EC 3.6.5.5]
114949996: clathrin light chain A-like [K04644]
114968988: clathrin heavy chain 1-like [K04646]
114974860: AP-2 complex subunit alpha-2-like [K11824]
114951182: AP-2 complex subunit mu-like [K11826]
114966837: AP-2 complex subunit sigma [K11827]
114966404: activin receptor type-1C-like [K04674; EC 2.7.11.30]
114964783: mucin-17-like [K04679]
114961395: zinc finger FYVE domain-containing protein 16-like isoform X1 [K04679]
114955849: mothers against decapentaplegic homolog 3-like isoform X1 [K23605]
114956285: fibroblast growth factor receptor 3-like [K05093; EC 2.7.10.1]
114969228: fibroblast growth factor receptor 4-like isoform X1 [K05093; EC 2.7.10.1]
114966219: fibroblast growth factor receptor 2-like isoform X1 [K05093; EC 2.7.10.1]
114966221: fibroblast growth factor receptor 2-like isoform X1 [K05093; EC 2.7.10.1]
114956279: fibroblast growth factor receptor 3-like [K05093; EC 2.7.10.1]
114956284: fibroblast growth factor receptor 2-like [K05093; EC 2.7.10.1]
114962175: tyrosine kinase receptor Cad96Ca-like [K05095; EC 2.7.10.1]
114953880: E3 ubiquitin-protein ligase CBL-like [K04707; EC 2.3.2.27]
114956130: endophilin-A2-like [K11247]
114947145: endophilin-B2-like [K21269]
114970838: myc box-dependent-interacting protein 1-like [K12562]
114973511: epsin-2-like [K12471]
114971681: epidermal growth factor receptor substrate 15-like 1 [K12472]
114958754: spartin-like [K19366]
114954951: E3 ubiquitin-protein ligase NEDD4-like isoform X1 [K10591; EC 2.3.2.26]
114950841: uncharacterized protein LOC114950841 [K06643; EC 2.3.2.27]
114953101: TNF receptor-associated factor 6-like [K03175; EC 2.3.2.27]
114953110: TNF receptor-associated factor 6-like isoform X1 [K03175; EC 2.3.2.27]
114953111: TNF receptor-associated factor 6-like [K03175; EC 2.3.2.27]
114953112: TNF receptor-associated factor 6-like [K03175; EC 2.3.2.27]
114953114: TNF receptor-associated factor 6-like [K03175; EC 2.3.2.27]
114953204: TNF receptor-associated factor 6-like [K03175; EC 2.3.2.27]
114953216: TNF receptor-associated factor 6-like [K03175; EC 2.3.2.27]
114957717: TNF receptor-associated factor 4-like isoform X1 [K03175; EC 2.3.2.27]
114973365: E3 ubiquitin-protein ligase NRDP1-like [K11981; EC 2.3.2.27]
114966510: NEDD4-like E3 ubiquitin-protein ligase WWP1 isoform X1 [K05633; EC 2.3.2.26]
114953310: uncharacterized protein LOC114953310 [K12474]
114948068: low density lipoprotein receptor adapter protein 1-like [K12474]
114948853: PTB domain-containing engulfment adapter protein 1-like [K12474]
114952873: disabled homolog 2-like [K12475]
114960143: beta-adrenergic receptor kinase 2-like [K00910; EC 2.7.11.15]
114958128: G protein-coupled receptor kinase 5-like isoform X1 [K08291; EC 2.7.11.16]
114955612: beta-arrestin-1-like isoform X1 [K04439]
114957328: neural Wiskott-Aldrich syndrome protein-like [K23612]
114956639: actin-related protein 2 [K17260]
114961683: actin-related protein 3 [K18584]
114964688: actin-related protein 2/3 complex subunit 1A-A-like [K05757]
114973435: probable actin-related protein 2/3 complex subunit 2 [K05758]
114960183: actin-related protein 2/3 complex subunit 3-A-like isoform X1 [K05756]
114954172: actin-related protein 2/3 complex subunit 4 [K05755]
114947666: actin-related protein 2/3 complex subunit 5-C-like [K05754]
114957299: LOW QUALITY PROTEIN: WAS/WASL-interacting protein family member 1-like [K19475]
114970286: heat shock cognate 71 kDa protein-like [K03283]
114974793: heat shock protein 68-like [K03283]
114960586: heat shock cognate 71 kDa protein-like [K03283]
114960603: heat shock cognate 71 kDa protein-like [K03283]
114960605: heat shock cognate 71 kDa protein-like [K03283]
114969832: WASH complex subunit 4-like isoform X1 [K18465]
114965837: WASH complex subunit 5-like [K18464]
114956624: WASH complex subunit 2-like isoform X1 [K18462]
114975675: WASH complex subunit 1-like [K18461]
114957400: WASH complex subunit 3-like [K18463]
114958949: F-actin-capping protein subunit alpha-2-like [K10364]
114962032: F-actin-capping protein subunit beta-like isoform X1 [K10365]
114958344: vacuolar protein sorting-associated protein 29-like [K18467]
114949086: vacuolar protein sorting-associated protein 26B-like [K18466]
114955462: vacuolar protein sorting-associated protein 35-like [K18468]
114966879: sorting nexin-3-like [K17918]
114971303: ubiquitin carboxyl-terminal hydrolase 8-like [K11839; EC 3.4.19.12]
114963644: STAM-binding protein-like [K11866; EC 3.4.19.12]
114976501: ras-related protein rab7 [K07897; EC 3.6.5.2]
114966964: hepatocyte growth factor-regulated tyrosine kinase substrate-like isoform X1 [K12182]
114970577: LOW QUALITY PROTEIN: signal transducing adapter molecule 2-like [K04705]
114965271: tumor susceptibility gene 101 protein-like [K12183]
114956610: tumor susceptibility gene 101 protein-like [K12183]
114954023: uncharacterized protein LOC114954023 [K12186]
114966372: vacuolar protein sorting-associated protein 28 homolog [K12184]
114955964: vacuolar protein sorting-associated protein 37B-like [K12185]
114968634: vacuolar protein sorting-associated protein 37A-like [K12185]
114971075: vacuolar-sorting protein SNF8-like isoform X1 [K12188]
114957971: vacuolar protein-sorting-associated protein 36-like [K12190]
114968064: vacuolar protein-sorting-associated protein 25-like [K12189]
114958207: charged multivesicular body protein 6-A-like [K12195]
114958208: charged multivesicular body protein 6-like isoform X1 [K12195]
114957772: charged multivesicular body protein 4b-like [K12194]
114967980: charged multivesicular body protein 3-like [K12193]
114977138: LOW QUALITY PROTEIN: charged multivesicular body protein 2a-like [K12191]
114961977: charged multivesicular body protein 2b-B-like isoform X1 [K12192]
114967865: charged multivesicular body protein 7-like [K15053]
114973513: vacuolar protein sorting-associated protein 4-like isoform X1 [K12196]
114968901: vacuolar protein sorting-associated protein 4B-like [K12196]
114954633: vacuolar protein sorting-associated protein VTA1 homolog isoform X1 [K12199]
114960410: charged multivesicular body protein 1b-like [K12197]
114952573: charged multivesicular body protein 1a-like [K12197]
114964131: charged multivesicular body protein 5-like [K12198]
114961707: IST1 homolog isoform X1 [K19476]
114951461: programmed cell death 6-interacting protein-like [K12200]
114955035: maspardin-like [K19367]
114948446: LOW QUALITY PROTEIN: cation-independent mannose-6-phosphate receptor-like [K06564]
114954956: sorting nexin-2-like [K17917]
114963779: sorting nexin-6-like [K17920]
114953441: sorting nexin-6-like [K17920]
114947378: GTP-binding protein RHO1-like isoform X1 [K04513]
114962198: ras-like GTP-binding protein RHO [K04513]
114957317: riboflavin-binding protein-like [K13649]
114969106: riboflavin-binding protein-like [K13649]
114955411: folate receptor gamma-like [K13649]
114957935: caveolin-3-like [K12959]
114950709: EH domain-containing protein 3-like [K12476]
114969045: early endosome antigen 1-like isoform X1 [K12478]
114976316: rab GTPase-binding effector protein 1-like [K12480]
114953445: rabenosyn-5-like [K12481]
114952757: uncharacterized protein LOC114952757 isoform X1 [K12481]
114954555: RUN and FYVE domain-containing protein 2-like [K12482]
114959543: vacuolar protein sorting-associated protein 45-like isoform X1 [K12479]
114970848: sorting nexin-4-like [K17919]
114965845: ras-related protein Rab-22A-like [K07891]
114960025: ras-related protein Rab-10-like [K07903]
114958019: ras-related protein Rab-10-like [K07903]
114959978: ras-related protein Rab-10-like isoform X1 [K07903]
114956229: ras-related protein Rab-8A-like [K07901]
114971727: ras-related protein RABE1e-like isoform X1 [K07901]
114971730: ras-like GTP-binding protein RYL1 [K07901]
114960028: ras-related protein Rab-8B-like [K07901]
114956247: GTP-binding protein ypt2-like [K07901]
114960132: ras-related protein Rab-35-like [K07876]
114975304: ras-related protein Rab-11A-like [K07904]
114955856: ras-related protein Rab-11A-like [K07904]
114955759: ras-related protein Rab-11A-like [K07904]
114970173: protrudin-like isoform X1 [K19368]
114970920: kinesin heavy chain-like isoform X1 [K10396; EC 5.6.1.3]
114958184: rab11 family-interacting protein 3-like isoform X1 [K12485]
114971362: partitioning defective 3 homolog isoform X1 [K04237]
114962139: partitioning defective 6 homolog gamma-like [K06093]
114962063: protein kinase C iota type-like [K06069; EC 2.7.11.13]
114950566: protein kinase C iota type-like [K06069; EC 2.7.11.13]
114970785: cell division control protein 42 homolog [K04393]
114970787: cell division control protein 42 homolog [K04393]
114960332: stromal membrane-associated protein 1-like isoform X1 [K12486]
114957494: LOW QUALITY PROTEIN: ARF GTPase-activating protein GIT1-like [K05737]
114963862: arf-GAP with SH3 domain, ANK repeat and PH domain-containing protein 1-like [K12488]
114965559: arf-GAP with coiled-coil, ANK repeat and PH domain-containing protein 2-like [K12489]
114954924: arf-GAP with coiled-coil, ANK repeat and PH domain-containing protein 2-like [K12489]
114965500: arf-GAP with Rho-GAP domain, ANK repeat and PH domain-containing protein 1-like [K18439]
114958751: arf-GAP with GTPase, ANK repeat and PH domain-containing protein 1-like isoform X1 [K12491]
114958015: ADP-ribosylation factor GTPase-activating protein 1-like [K12492]
114960248: LOW QUALITY PROTEIN: ADP-ribosylation factor GTPase-activating protein 2-like [K12493]
114963609: PH and SEC7 domain-containing protein 1-like isoform X1 [K12494]
114969047: IQ motif and SEC7 domain-containing protein 1-like isoform X1 [K12495]
114959251: cytohesin-1-like isoform X1 [K18441]
114964027: brefeldin A-inhibited guanine nucleotide-exchange protein 2-like [K18442]
114972814: Golgi-specific brefeldin A-resistance guanine nucleotide exchange factor 1-like isoform X1 [K18443]
114971299: ADP-ribosylation factor 1 isoform X1 [K07937]
114967729: ADP-ribosylation factor-like [K07937]
114955756: ADP-ribosylation factor 4 [K07939]

Compounds on the reference map, across all species:
GDP; GTP; 1-Phosphatidyl-1D-myo-inositol 3-phosphate; 1-Phosphatidyl-D-myo-inositol 4,5-bisphosphate; Phosphatidylinositol-3,4,5-trisphosphate; 1-Phosphatidyl-1D-myo-inositol 3,5-bisphosphate

This pathway is Endocytosis - Acropora millepora.
KEGG pathway amil04144
Class: Cellular Processes > Transport and catabolism

Endocytosis is a mechanism for cells to remove ligands, nutrients, and plasma membrane (PM) proteins, and lipids from the cell surface, bringing them into the cell interior. Transmembrane proteins entering through clathrin-dependent endocytosis (CDE) have sequences in their cytoplasmic domains that bind to the APs (adaptor-related protein complexes) and enable their rapid removal from the PM. In addition to APs and clathrin, there are numerous accessory proteins including dynamin. Depending on the various proteins that enter the endosome membrane, these cargoes are sorted to distinct destinations. Some cargoes, such as nutrient receptors, are recycled back to the PM. Ubiquitylated membrane proteins, such as activated growth-factor receptors, are sorted into intraluminal vesicles and eventually end up in the lysosome lumen via multivesicular endosomes (MVEs). There are distinct mechanisms of clathrin-independent endocytosis (CIE) depending upon the cargo and the cell type.

Related pathways:
Phosphatidylinositol signaling system; SNARE interactions in vesicular transport; Lysosome; TGF-beta signaling pathway
